L-threonine biosynthesis in Deinococcus cavernae

Class: Amino-acid biosynthesis. Proteins placed by automatic annotation (unreviewed entries).

Sub-pathway: L-threonine from L-aspartate
Step 1 of 5: aspartate kinase (EC 2.7.2.4). Genes: D3875_05175 (A0A418V4X8)
  L-aspartate + ATP = 4-phospho-L-aspartate + ADP [RHEA:23776]
Step 2 of 5: aspartate-semialdehyde dehydrogenase (EC 1.2.1.11). Genes: asd (D3875_14800, A0A418V961)
  L-aspartate 4-semialdehyde + phosphate + NADP(+) = 4-phospho-L-aspartate + NADPH + H(+) [RHEA:24284]
Step 4 of 5: homoserine kinase (EC 2.7.1.39). Genes: thrB (D3875_11665, A0A418V7N9)
  L-homoserine + ATP = O-phospho-L-homoserine + ADP + H(+) [RHEA:13985]
Step 5 of 5: threonine synthase (EC 4.2.3.1). Genes: D3875_14740 (A0A418V914)
  O-phospho-L-homoserine + H2O = L-threonine + phosphate [RHEA:10840]

Not placed at a step:
Other members. Genes: D3875_04620 (A0A418VD56)
